Ligand: TUB
Organism: Ovis aries

Receptors in cell-cell communication lists:
1. MERTK: listed by ConnectomeDB2025; inferred from the human pair; PMID 20978472